Taurine and hypotaurine metabolism in Muribaculaceae bacterium sp2 (metagenomic species pangenome msp_0653)
Subsystem of Gut microbiome atlas model msp_0653, a genome-scale metabolic model of Muribaculaceae bacterium sp2 (metagenomic species pangenome msp_0653). It holds 5 reactions.
The model file names no subsystems; reactions are grouped by the subsystem or pathway that their identifiers have in BiGG, VMH, KEGG or MetaCyc, so a group may be only a fragment of its pathway.

reaction | equation | compartment | EC | gene rule | PMID
Acetyl-CoA:orthophosphate acetyltransferase | Phosphate + Acetyl-CoA + H+ <-> CoA + Acetylphosphate | cytosol | 2.3.1.8 | - | -
ATP:acetate phosphotransferase | ADP + Acetylphosphate -> ATP + Acetate + H+ | cytosol | 2.7.2.1, 2.7.2.15 | - | -
rxn01758 | H2O + NAD + 3-Sulfinoalanine -> NADH + H+ + L-Cysteate | cytosol | - | - | -
3-Sulfoalanine carboxy-lyase | H+ + L-Cysteate -> CO2 + Taurine | cytosol | 4.1.1.15, 4.1.1.29 | - | -
3-Sulfino-L-alanine carboxy-lyase | H+ + 3-Sulfinoalanine -> CO2 + Hypotaurine | cytosol | 4.1.1.15, 4.1.1.29 | - | -